Pathway: Glutathione metabolism - Octopus sinensis (East Asian common octopus)
KEGG pathway osn00480
Organism: Octopus sinensis (East Asian common octopus) (Eukaryotes > Animals > other Protostomes > Mollusks)
Genes are placed on KEGG's reference pathway by orthology. The organism may not use every step.
Class: Metabolism > Metabolism of other amino acids

[Glutathione biosynthesis, glutamate => glutathione (module M00118, complete in this genome)]
(1) L-Glutamate => gamma-L-Glutamyl-L-cysteine. ATP + L-Glutamate + L-Cysteine <=> ADP + Orthophosphate + gamma-L-Glutamyl-L-cysteine (R00894, EC 6.3.2.2). Catalysed by glutamate---cysteine ligase catalytic subunit: 115210718, 115225550, 115225695, 115225855, 115225878, 115225899, 115227805; glutamate---cysteine ligase regulatory subunit: 115223151.
(2) gamma-L-Glutamyl-L-cysteine => Glutathione. ATP + gamma-L-Glutamyl-L-cysteine + Glycine <=> ADP + Orthophosphate + Glutathione (R00497, EC 6.3.2.3). Catalysed by glutathione synthase: 115211101.

[Further reactions]
- gamma-L-Glutamyl-L-cysteine => L-Cysteine + 5-Oxoproline. gamma-L-Glutamyl-L-cysteine <=> 5-Oxoproline + L-Cysteine (R02743, EC 4.3.2.9). Catalysed by gamma-glutamylcyclotransferase: 115213134, 115213150.
- 5-Oxoproline => L-Glutamate. ATP + 5-Oxoproline + 2 H2O <=> ADP + Orthophosphate + L-Glutamate (R00251, EC 3.5.2.9). Catalysed by 5-oxoprolinase (ATP-hydrolysing): 115221209.
- NADPH + Glutathione disulfide => NADP+ + Glutathione. 2 Glutathione + NADP+ <=> Glutathione disulfide + NADPH + H+ (R00115, EC 1.8.1.7). Catalysed by glutathione reductase (NADPH): 115210924.
- Glutathione => Glutathione disulfide. Hydrogen peroxide + 2 Glutathione <=> Glutathione disulfide + 2 H2O (R00274, EC 1.11.1.9). Catalysed by glutathione peroxidase: 115217068, 115226632, 115232600.
- Glutathione => Cys-Gly + L-Glutamate. Glutathione + H2O <=> Cys-Gly + L-Glutamate (R00494, EC 3.4.19.13). Catalysed by gamma-glutamyltranspeptidase / glutathione hydrolase / leukotriene-C4 hydrolase: 115210748, 115221267, 115224234.
- Cys-Gly => Glycine + L-Cysteine. Cys-Gly + H2O <=> L-Cysteine + Glycine (R00899, EC 3.4.11.1, 3.4.11.2). Catalysed by leucyl aminopeptidase: 115232621; aminopeptidase N: 115209885.
- Glutathione + L-Amino acid => (5-L-Glutamyl)-L-amino acid + Cys-Gly. Glutathione + L-Amino acid <=> Cys-Gly + (5-L-Glutamyl)-L-amino acid (R01262, EC 2.3.2.2). Catalysed by gamma-glutamyltranspeptidase / glutathione hydrolase / leukotriene-C4 hydrolase: 115210748, 115221267, 115224234.
- (5-L-Glutamyl)-L-amino acid <=> 5-Oxoproline + L-Amino acid (R03749, EC 4.3.2.9). Catalysed by gamma-glutamylcyclotransferase: 115213134, 115213150.
- Glutathione => Glutathione disulfide. Insulin + 2 Glutathione <=> Reduced insulin + Glutathione disulfide (R02824, EC 1.8.4.2). Catalysed by protein-disulfide reductase (glutathione): 115215105.
- Glutathione => Glutathione disulfide. Lipid hydroperoxide + 2 Glutathione <=> Lipid + Glutathione disulfide + 2 H2O (R03167, EC 1.11.1.12). Catalysed by phospholipid-hydroperoxide glutathione peroxidase: 115223566, 115223910.
- RX + Glutathione => R-S-Glutathione. RX + Glutathione <=> Halide + R-S-Glutathione (R03522, EC 2.5.1.18). Catalysed by glutathione S-transferase: 115210679, 115212420, 115214003, 115214221, 115214295, 115214875, 115220512, 115221683, 115223852; prostaglandin-H2 D-isomerase / glutathione transferase: 115211729, 115211889, 115211929, 115211940, 115211944, 115211949, 115211954, 115211988, 115211996, 115212009, 115212026, 115212043, 115212140, 115212201, 115212202, 115212309, 115212352, 115229302, 115229304, 118763670; glutathione S-transferase kappa 1: 115213158.
- R-S-Glutathione => R-S-Cysteinylglycine + L-Glutamate. R-S-Glutathione + H2O <=> R-S-Cysteinylglycine + L-Glutamate (R03916, EC 2.3.2.2). Catalysed by gamma-glutamyltranspeptidase / glutathione hydrolase / leukotriene-C4 hydrolase: 115210748, 115221267, 115224234.
- R-S-Cysteinylglycine => S-Substituted L-cysteine + Glycine. R-S-Cysteinylglycine + H2O <=> S-Substituted L-cysteine + Glycine (R04951, EC 3.4.11.1, 3.4.11.2). Catalysed by leucyl aminopeptidase: 115232621; aminopeptidase N: 115209885.
- Glutathione => Glutathione disulfide. Protein dithiol + Glutathione disulfide <=> Protein disulfide + 2 Glutathione (R03915, EC 1.8.4.2). Catalysed by protein-disulfide reductase (glutathione): 115215105.
- Glutathione <=> Cys-Gly + 5-Oxoproline (R11861, EC 4.3.2.7). Catalysed by glutathione-specific gamma-glutamylcyclotransferase: 115213153, 115223419.
- Glutathione => Glutathione disulfide. 2 Glutathione + ROOH <=> Glutathione disulfide + H2O + ROH (R12578, EC 1.11.1.27). Catalysed by peroxiredoxin 6: 115214980, 118760914.
- Tryparedoxin => Tryparedoxin disulfide. 2'-Deoxyribonucleoside diphosphate + Tryparedoxin disulfide + H2O <=> Ribonucleoside diphosphate + Tryparedoxin (R08363, EC 1.17.4.1). Catalysed by ribonucleoside-diphosphate reductase subunit M1: 115213935; ribonucleoside-diphosphate reductase subunit M2: 115210348.
- Trypanothione => Trypanothione disulfide. 2'-Deoxyribonucleoside diphosphate + Trypanothione disulfide + H2O <=> Ribonucleoside diphosphate + Trypanothione (R08364, EC 1.17.4.1). Catalysed by ribonucleoside-diphosphate reductase subunit M1: 115213935; ribonucleoside-diphosphate reductase subunit M2: 115210348.
- NADP+ => NADPH. Isocitrate + NADP+ <=> 2-Oxoglutarate + CO2 + NADPH + H+ (R00267, EC 1.1.1.42). Catalysed by isocitrate dehydrogenase: 115211893, 115223822.
- NADP+ => NADPH. 6-Phospho-D-gluconate + NADP+ <=> D-Ribulose 5-phosphate + CO2 + NADPH + H+ (R01528, EC 1.1.1.44). Catalysed by 6-phosphogluconate dehydrogenase: 115212732.
- NADP+ => NADPH. beta-D-Glucose 6-phosphate + NADP+ <=> D-Glucono-1,5-lactone 6-phosphate + NADPH + H+ (R02736, EC 1.1.1.363, 1.1.1.49). Catalysed by glucose-6-phosphate 1-dehydrogenase: 115220357.
- L-Ornithine => Putrescine. L-Ornithine <=> Putrescine + CO2 (R00670, EC 4.1.1.17). Catalysed by ornithine decarboxylase: 115214899, 115229051.
- Putrescine => Spermidine. S-Adenosylmethioninamine + Putrescine <=> 5'-Methylthioadenosine + Spermidine (R01920, EC 2.5.1.16). Catalysed by spermidine synthase: 115217985, 115222533, 115224354, 115227431.
- Cadaverine => Aminopropylcadaverine. S-Adenosylmethioninamine + Cadaverine <=> 5'-Methylthioadenosine + Aminopropylcadaverine (R08359, EC 2.5.1.16). Catalysed by spermidine synthase: 115217985, 115222533, 115224354, 115227431.

[Modules complete in this genome]
- Glutathione biosynthesis, glutamate => glutathione (M00118)
